A KEGG organism pathway
Organism: Undibacterium sp. KW1 (Prokaryotes > Bacteria > Betaproteobacteria > Undibacterium)
The steps and any description are KEGG's general ones. This genome's genes are matched to them by orthology.
Only part of this genome's gene assignments is listed here.

Reaction sequence 1
1) Sulfate <=> Adenylyl sulfate. ATP + Sulfate <=> Diphosphate + Adenylyl sulfate (R00529, EC 2.7.7.4). Catalysed by sulfate adenylyltransferase subunit 1: cysN (UNDKW_2952); sulfate adenylyltransferase subunit 2: cysD (UNDKW_2951).
2) Adenylyl sulfate => 3'-Phosphoadenylyl sulfate. ATP + Adenylyl sulfate <=> ADP + 3'-Phosphoadenylyl sulfate (R00509, EC 2.7.1.25). Catalysed by adenylylsulfate kinase: cysC-2 (UNDKW_2678), UNDKW_4891.
3) 3'-Phosphoadenylyl sulfate => Sulfite. Thioredoxin + 3'-Phosphoadenylyl sulfate <=> Thioredoxin disulfide + Sulfite + Adenosine 3',5'-bisphosphate (R02021, EC 1.8.4.8). Catalysed by phosphoadenosine phosphosulfate reductase: UNDKW_2950.
4) Sulfite <=> Hydrogen sulfide. Hydrogen sulfide + 3 NADP+ + 3 H2O <=> Sulfite + 3 NADPH + 3 H+ (R00858, EC 1.8.1.2). Catalysed by sulfite reductase (NADPH) flavoprotein alpha-component: UNDKW_0170; sulfite reductase (NADPH) hemoprotein beta-component: cysI (UNDKW_2948).

Reaction sequence 2 (genes listed for only part of it)
1) S,S-Dimethyl-beta-propiothetin => 3-(Methylthio)propanoate. Reaction R10333.
2) 3-(Methylthio)propanoate => 3-(Methylthio)propanoyl-CoA. ATP + 3-(Methylthio)propanoate + CoA <=> AMP + Diphosphate + 3-(Methylthio)propanoyl-CoA (R10820, EC 6.2.1.44). Catalysed by 3-(methylthio)propionyl---CoA ligase: UNDKW_2415.
3) 3-(Methylthio)propanoyl-CoA => 3-(Methylthio)acryloyl-CoA. 3-(Methylthio)propanoyl-CoA + Acceptor <=> 3-(Methylthio)acryloyl-CoA + Reduced acceptor (R11130, EC 1.3.99.41). Catalysed by 3-(methylsulfanyl)propanoyl-CoA dehydrogenase: UNDKW_0741, UNDKW_3386.
4) 3-(Methylthio)acryloyl-CoA => Methanethiol + Acetaldehyde. Reaction R10936.

Further reactions
* L-Serine => O-Acetyl-L-serine. L-Serine + Acetyl-CoA <=> O-Acetyl-L-serine + CoA (R00586, EC 2.3.1.30). Catalysed by serine O-acetyltransferase: UNDKW_0234, cysE (UNDKW_2223).
* Thiosulfate => Sulfate. Thiosulfate + 5 H2O + 8 Ferricytochrome c <=> 2 Sulfate + 8 Ferrocytochrome c + 10 H+ (R10151). Catalysed by L-cysteine S-thiosulfotransferase: UNDKW_3599; L-cysteine S-thiosulfotransferase: UNDKW_3598; S-sulfosulfanyl-L-cysteine sulfohydrolase: soxB (UNDKW_3597); sulfane dehydrogenase subunit SoxC: soxC (UNDKW_3603); sulfur-oxidizing protein SoxZ: soxZ (UNDKW_3600); S-disulfanyl-L-cysteine oxidoreductase SoxD: UNDKW_3602.
* Thiosulfate => Sulfite. Thiosulfate + Cyanide ion <=> Sulfite + Thiocyanate (R01931, EC 2.8.1.1). Catalysed by thiosulfate/3-mercaptopyruvate sulfurtransferase: UNDKW_4738.
* L-Homoserine => O-Succinyl-L-homoserine. Succinyl-CoA + L-Homoserine <=> CoA + O-Succinyl-L-homoserine (R01777, EC 2.3.1.46). Catalysed by homoserine O-acetyltransferase/O-succinyltransferase: metX (UNDKW_5299).
* Alkanesulfonate => Sulfite. Alkanesulfonate + Reduced FMN + Oxygen <=> Aldehyde + FMN + Sulfite + H2O (R07210, EC 1.14.14.5). Catalysed by FMN reductase: UNDKW_5035; alkanesulfonate monooxygenase: ssuD (UNDKW_5032).
* Methanesulfonic acid => Sulfite. Methanesulfonic acid + Reduced FMN + Oxygen <=> FMN + Sulfite + H2O + Formaldehyde (R10206, EC 1.14.14.34, 1.14.14.5). Catalysed by FMN reductase: UNDKW_5035; alkanesulfonate monooxygenase: ssuD.

Other genes on the map
* cysA (UNDKW_5025): sulfate/thiosulfate import ATP-binding protein CysA [K02045; EC 7.3.2.3]
* UNDKW_5027: sulfate ABC transporter permease [K02046]
* cysW (UNDKW_5026): sulfate ABC transporter permease subunit CysW [K02047]
* sbp (UNDKW_3081): sulfate-binding protein [K02048]
* tauB (UNDKW_4850): Taurine import ATP-binding protein TauB [K10831; EC 7.6.2.7]
* UNDKW_4849: taurine ABC transporter substrate-binding protein [K15551]
* UNDKW_4851: taurine ABC transporter permease [K15552]
* UNDKW_4873: hypothetical protein [K15553]
* UNDKW_5033: aliphatic sulfonate ABC transporter substrate-binding protein [K15553]
* UNDKW_5034: sulfonate ABC transporter substrate-binding protein [K15553]
* UNDKW_4874: ABC transporter permease [K15554]
* ssuC (UNDKW_5031): sulfonate ABC transporter [K15554]
* ssuB1 (UNDKW_4875): Aliphatic sulfonates import ATP-binding protein SsuB 1 [K15555; EC 7.6.2.14]
* ssuB1 (UNDKW_5030): aliphatic sulfonates import ATP-binding protein SsuB 1 [K15555; EC 7.6.2.14]
* cysP (UNDKW_5036): sulfate ABC transporter substrate-binding protein [K23163]

This pathway is Sulfur metabolism - Undibacterium sp. KW1.
KEGG pathway und00920
Class: Metabolism > Energy metabolism

Modules complete in this genome
* Assimilatory sulfate reduction, sulfate => H2S (M00176)
* Sulfur oxidation, SOX system, thiosulfate => sulfate (M00595)
